MapMan bin: RNA processing > pre-mRNA splicing > U2-type-intron-specific major spliceosome > U2 small nuclear ribonucleoprotein particle (snRNP) > protein factor (U2A)
Species: Erigeron canadensis
Database: MapMan bin assignment (PLAZA 5.0)
Identifier: 16.2.1.2.1
Parent bin: RNA processing > pre-mRNA splicing > U2-type-intron-specific major spliceosome > U2 small nuclear ribonucleoprotein particle (snRNP)

Genes assigned to this bin (1):
- ECA246G1673
